Lipoprotein biosynthesis (diacylglyceryl transfer) in Aquabacter spiritensis

Class: Protein modification. Proteins placed by automatic annotation (unreviewed entries).

Member: phosphatidylglycerol--prolipoprotein diacylglyceryl transferase (EC 2.5.1.145). Genes: lgt (EDC64_101750, A0A4V2UYP6)
  L-cysteinyl-[prolipoprotein] + a 1,2-diacyl-sn-glycero-3-phospho-(1'-sn-glycerol) = an S-1,2-diacyl-sn-glyceryl-L-cysteinyl-[prolipoprotein] + sn-glycerol 1-phosphate + H(+) [RHEA:56712]
